XMP biosynthesis via de novo pathway in Brettanomyces bruxellensis

Class: Purine metabolism. Proteins placed by automatic annotation (unreviewed entries).

Sub-pathway: XMP from IMP
Step 1 of 1: IMP dehydrogenase (EC 1.1.1.205). Genes: IMD4 (DEBR0S2_14818G, A0A3F2Y5I7)
  IMP + NAD(+) + H2O = XMP + NADH + H(+) [RHEA:11708]
